Cysteine Metabolism in Deferrisoma camini S3R1
Subsystem of EMBL GEMs Deferrisoma camini S3R1, a genome-scale metabolic model of Deferrisoma camini S3R1. It holds 8 reactions and 13 genes.
The model file names no subsystems; reactions are grouped by the subsystem or pathway that their identifiers have in BiGG, VMH, KEGG or MetaCyc, so a group may be only a fragment of its pathway.

1. Sulfate adenyltransferase, EC 2.7.7.4
   ATP + GTP + H2O + Sulfate -> Adenosine 5'-phosphosulfate + GDP + Phosphate + Diphosphate  (cytosol)
   Genes: WP_025322806.1 or (WP_025322067.1 and WP_025322068.1) or (WP_025322067.1 and WP_025324279.1)

2. Adenylyl-sulfate kinase, EC 2.7.1.25
   Adenosine 5'-phosphosulfate + ATP -> ADP + H+ + 3'-Phosphoadenylyl sulfate  (cytosol)
   Genes: WP_025321457.1 or WP_025321929.1

3. Phosphoadenylyl-sulfate reductase (thioredoxin), EC 1.8.4.8
   3'-Phosphoadenylyl sulfate + Reduced thioredoxin -> 2 H+ + Adenosine 3',5'-bisphosphate + Sulfite + Oxidized thioredoxin  (cytosol)
   Genes: WP_025322354.1

4. 3',5'-bisphosphate nucleotidase, EC 3.1.3.7
   H2O + Adenosine 3',5'-bisphosphate -> AMP + Phosphate  (cytosol)
   Genes: WP_025321932.1 or WP_025323943.1

5. Serine O-acetyltransferase, EC 2.3.1.30
   Acetyl-CoA + L-Serine <-> O-Acetyl-L-serine + CoA  (cytosol)
   Genes: WP_025323428.1

6. Cysteine synthase, EC 2.5.1.65
   O-Acetyl-L-serine + Hydrogen sulfide -> Acetate + L-Cysteine + H+  (cytosol)
   Genes: WP_025320999.1 or WP_025321191.1

7. O-acetyl-L-serine sulfhydrylase, EC 2.5.1.47
   O-Acetyl-L-serine + Thiosulfate -> Acetate + S-Sulfo-L-cysteine  (cytosol)
   Genes: WP_025321191.1 or WP_029733505.1

8. S-sulfo-L-cysteine sulfite lyase
   2 Reduced glutathione + S-Sulfo-L-cysteine -> L-Cysteine + Oxidized glutathione + H+ + Sulfite  (cytosol)

Genes: WP_025321457.1, WP_025321929.1, WP_025321932.1, WP_025323943.1, WP_025320999.1, WP_025321191.1, WP_025322354.1, WP_025322806.1, WP_025322067.1, WP_025322068.1, WP_025324279.1, WP_025323428.1, WP_029733505.1